Sphingolipid metabolism - Acanthamoeba castellanii
KEGG pathway acan00600
Organism: Acanthamoeba castellanii (Eukaryotes > Protists > Amoebozoa > Acanthamoeba)
Projected from a reference pathway through KEGG orthologs, so not all of it need apply to this organism.
Class: Metabolism > Lipid metabolism

## Sphingosine degradation (module M00100, complete in this genome)
(1) Sphingosine => Sphingosine 1-phosphate. Sphingosine + ATP <=> Sphingosine 1-phosphate + ADP (R01926, EC 2.7.1.91). Catalysed by sphingosine kinase: ACA1_068230, ACA1_176060.
(2) Sphingosine 1-phosphate => Ethanolamine phosphate. Sphingosine 1-phosphate <=> Ethanolamine phosphate + Hexadecenal (R06516, EC 4.1.2.27). Catalysed by sphinganine-1-phosphate aldolase: ACA1_068140, ACA1_112890.

## Sphingosine biosynthesis (module M00099, partly present)
(1) Palmitoyl-CoA => 3-Dehydrosphinganine. Palmitoyl-CoA + L-Serine <=> 3-Dehydrosphinganine + CoA + CO2 (R01281, EC 2.3.1.50). Catalysed by serine palmitoyltransferase: ACA1_261320, ACA1_278950, ACA1_361040.
(2) 3-Dehydrosphinganine => Sphinganine. Sphinganine + NADP+ <=> 3-Dehydrosphinganine + NADPH + H+ (R02978, EC 1.1.1.102). Catalysed by 3-dehydrosphinganine reductase: ACA1_371660.
(3) Sphinganine => Dihydroceramide. Acyl-CoA + Sphinganine <=> CoA + Dihydroceramide (R06517, EC 2.3.1.299). Catalysed by sphingoid base N-stearoyltransferase: ACA1_190040, ACA1_208380.
(4) Dihydroceramide => N-Acylsphingosine. Reaction R06519. No gene is listed for this step.
(5) N-Acylsphingosine => Sphingosine. Reaction R01494. No gene is listed for this step.

## Further reactions
Dihydroceramide => Sphinganine. Dihydroceramide + H2O <=> Fatty acid + Sphinganine (R06518, EC 3.5.1.23). Catalysed by dihydroceramidase: ACA1_063920.
Sphinganine => Sphinganine 1-phosphate. ATP + Sphinganine <=> ADP + Sphinganine 1-phosphate (R02976, EC 2.7.1.91). Catalysed by sphingosine kinase: ACA1_068230, ACA1_176060.
Sphinganine 1-phosphate => Ethanolamine phosphate. Sphinganine 1-phosphate <=> Ethanolamine phosphate + Hexadecanal (R02464, EC 4.1.2.27). Catalysed by sphinganine-1-phosphate aldolase: ACA1_068140, ACA1_112890.
Sphinganine 1-phosphate => Sphinganine. Sphinganine 1-phosphate + H2O <=> Sphinganine + Orthophosphate (R06520, EC 3.1.3.4, 3.1.3.-). Catalysed by sphingosine-1-phosphate phosphotase 2: ACA1_369180.
Sphinganine => Phytosphingosine. Sphinganine + 2 Ferrocytochrome b5 + Oxygen + 2 H+ <=> Phytosphingosine + 2 Ferricytochrome b5 + H2O (R06525, EC 1.14.18.5). Catalysed by sphinganine C4-monooxygenase: ACA1_400540.
Dihydroceramide => Phytoceramide. Dihydroceramide + 2 Ferrocytochrome b5 + Oxygen + 2 H+ <=> Phytoceramide + 2 Ferricytochrome b5 + H2O (R06526, EC 1.14.18.5). Catalysed by sphinganine C4-monooxygenase: ACA1_400540.
Ceramide 1-phosphate => N-Acylsphingosine. Ceramide 1-phosphate + H2O <=> N-Acylsphingosine + Orthophosphate (R06522, EC 3.1.3.4, 3.1.3.-). Catalysed by sphingosine-1-phosphate phosphotase 2: ACA1_369180.
Sphingomyelin => N-Acylsphingosine. Sphingomyelin + H2O <=> N-Acylsphingosine + Choline phosphate (R02541, EC 3.1.4.12). Catalysed by sphingomyelin phosphodiesterase: ACA1_264580.
Digalactosylceramide => Galactosylceramide. Digalactosylceramide + H2O <=> Galactosylceramide + D-Galactose (R04019, EC 3.2.1.22). Catalysed by alpha-galactosidase: ACA1_061330, ACA1_131240, ACA1_174200, ACA1_381620.
Sphingosine => N-Acylsphingosine. Acyl-CoA + Sphingosine <=> CoA + N-Acylsphingosine (R01496, EC 2.3.1.299). Catalysed by sphingoid base N-stearoyltransferase: ACA1_190040, ACA1_208380.
Glucosylceramide => N-Acylsphingosine. Glucosylceramide + H2O <=> D-Glucose + N-Acylsphingosine (R01498, EC 3.2.1.45). Catalysed by non-lysosomal glucosylceramidase: ACA1_114820.
Lactosylceramide => Glucosylceramide. Lactosylceramide + H2O <=> Glucosylceramide + D-Galactose (R03355, EC 3.2.1.23). Catalysed by beta-galactosidase: ACA1_200380.
Gangliotriaosylceramide-II3 sulfate => Lactosylceramide sulfate. Gangliotriaosylceramide-II3 sulfate + H2O <=> Lactosylceramide sulfate + N-Acetyl-D-galactosamine (R12963, EC 3.2.1.52). Catalysed by hexosaminidase: ACA1_318090, ACA1_360350.
Sphingosine 1-phosphate => Sphingosine. Sphingosine 1-phosphate + H2O <=> Sphingosine + Orthophosphate (R06521, EC 3.1.3.4, 3.1.3.-). Catalysed by sphingosine-1-phosphate phosphotase 2: ACA1_369180.
Globoside => alpha-D-Galactosyl-(1->4)-beta-D-galactosyl-(1->4)-beta-D-glucosyl-(1<->1)-ceramide. alpha-D-Galactosyl-(1->4)-beta-D-galactosyl-(1->4)-beta-D-glucosyl-(1<->1)-ceramide + N-Acetyl-D-galactosamine <=> Globoside + H2O (R04184, EC 3.2.1.52). Catalysed by hexosaminidase: ACA1_318090, ACA1_360350.
alpha-D-Galactosyl-(1->4)-beta-D-galactosyl-(1->4)-beta-D-glucosyl-(1<->1)-ceramide => Lactosylceramide. alpha-D-Galactosyl-(1->4)-beta-D-galactosyl-(1->4)-beta-D-glucosyl-(1<->1)-ceramide + H2O <=> D-Galactose + Lactosylceramide (R03618, EC 3.2.1.22). Catalysed by alpha-galactosidase: ACA1_061330, ACA1_131240, ACA1_174200, ACA1_381620.
N-Acetyl-D-galactosaminyl-(N-acetylneuraminyl)-D-galactosyl-D-glucosylceramide => GM3. N-Acetyl-D-galactosaminyl-(N-acetylneuraminyl)-D-galactosyl-D-glucosylceramide + H2O <=> GM3 + N-Acetyl-D-galactosamine (R04586, EC 3.2.1.52). Catalysed by hexosaminidase: ACA1_318090, ACA1_360350.
GA2 => Lactosylceramide. GA2 + H2O <=> Lactosylceramide + N-Acetyl-D-galactosamine (R03492, EC 3.2.1.52). Catalysed by hexosaminidase: ACA1_318090, ACA1_360350.
D-Glucosylsphingosine => Sphingosine. D-Glucosylsphingosine + H2O <=> D-Glucose + Sphingosine (R13178, EC 3.2.1.45). Catalysed by non-lysosomal glucosylceramidase: ACA1_114820.

## Other genes on the map
ACA1_091540: GM2activator protein [K12383]
ACA1_192600: ganglioside gm2 activator precursor, putative [K12383]

## Modules complete in this genome
Sphingosine degradation (M00100)
